A KEGG organism pathway
Organism: Chanodichthys erythropterus (predatory carp) (Eukaryotes > Animals > Fishes > Cypriniformes)
Genes are placed on KEGG's reference pathway by orthology. The organism may not use every step.

## Genes
- cdc34b (137003720): (RefSeq) cell division cycle 34 homolog (S. cerevisiae) b [K02207; EC 2.3.2.23]
- ube2r2 (137012089): (RefSeq) ubiquitin-conjugating enzyme E2 R2 [K02207; EC 2.3.2.23]
- cdc34a (137027773): (RefSeq) cell division cycle 34 homolog (S. cerevisiae) a [K02207; EC 2.3.2.23]
- uba52 (137002612): ubiquitin-60S ribosomal protein L40 [K02927]
- rps27a (137011534): ubiquitin-40S ribosomal protein S27a [K02977]
- 137020837: ubiquitin-ribosomal protein eS31 fusion protein [K02977]
- skp1 (137013047): S-phase kinase-associated protein 1 [K03094]
- traf6 (137031225): TNF receptor-associated factor 6 isoform X1 [K03175; EC 2.3.2.27]
- uba1 (137009125): (RefSeq) ubiquitin-like modifier-activating enzyme 1 isoform X1 [K03178; EC 6.2.1.45]
- uba7 (137010735): (RefSeq) ubiquitin-like modifier-activating enzyme 1 [K03178; EC 6.2.1.45]
- cul1a (137002741): cullin-1a isoform X1 [K03347]
- cul1b (137013406): cullin-1b isoform X1 [K03347]
- anapc1 (137020290): (RefSeq) anaphase-promoting complex subunit 1 [K03348]
- anapc2 (137033754): (RefSeq) anaphase-promoting complex subunit 2 [K03349]
- cdc27 (137010710): (RefSeq) cell division cycle protein 27 homolog isoform X1 [K03350]
- anapc4 (137018357): (RefSeq) anaphase-promoting complex subunit 4 [K03351]
- 137027203: anaphase-promoting complex subunit 5-like isoform X1 [K03352]
- cdc16 (137036470): (RefSeq) cell division cycle protein 16 homolog [K03353]
- anapc7 (137026895): (RefSeq) anaphase-promoting complex subunit 7 [K03354]
- cdc23 (137012541): (RefSeq) cell division cycle protein 23 homolog [K03355]
- anapc10 (137009188): (RefSeq) anaphase-promoting complex subunit 10 [K03357]
- anapc11 (137010801): (RefSeq) anaphase-promoting complex subunit 11 isoform X1 [K03358]
- cdc26 (137034097): (RefSeq) anaphase-promoting complex subunit CDC26 [K03359]
- fbxw11a (137022501): (RefSeq) F-box and WD repeat domain-containing 11-A isoform X1 [K03362]
- fbxw11b (137028796): (RefSeq) F-box and WD repeat domain-containing 11-B isoform X1 [K03362]
- cdc20 (137003218): (RefSeq) cell division cycle protein 20 homolog [K03363]
- fzr1b (137002542): (RefSeq) fizzy-related protein homolog isoform X1 [K03364]
- fzr1a (137026342): (RefSeq) fizzy/cell division cycle 20 related 1a [K03364]
- rbx1 (137010318): E3 ubiquitin-protein ligase RBX1 [K03868; EC 2.3.2.32]
- cul3a (137002415): (RefSeq) cullin-3a [K03869]
- cul3b (137004664): (RefSeq) cullin-3b [K03869]
- cul2 (137014080): (RefSeq) cullin-2 isoform X1 [K03870]
- vhl (137011203): (RefSeq) von Hippel-Lindau disease tumor suppressor [K03871]
- vhll (137023878): (RefSeq) von Hippel-Lindau-like protein [K03871]
- elocb (137002796): (RefSeq) elongin C paralog b [K03872]
- eloca (137014018): (RefSeq) elongin C paralog a isoform X1 [K03872]
- elob (137017572): (RefSeq) elongin-B [K03873]
- skp2 (137012193): (RefSeq) S-phase kinase-associated protein 2 isoform X1 [K03875]
- map3k1 (137028945): mitogen-activated protein kinase kinase kinase 1 isoform X1 [K04416; EC 2.7.11.25]
- siah1 (137022813): (RefSeq) E3 ubiquitin-protein ligase Siah1 isoform X1 [K04506; EC 2.3.2.27]
- ube2l3a (137028500): (RefSeq) ubiquitin-conjugating enzyme E2 L3a [K04552; EC 2.3.2.23]
- ube2l3b (137033717): (RefSeq) ubiquitin-conjugating enzyme E2 L3b isoform X1 [K04552; EC 2.3.2.23]
- ube2j2 (137009656): (RefSeq) ubiquitin-conjugating enzyme E2 J2 [K04554; EC 2.3.2.23]
- 137021229: ubiquitin-conjugating enzyme E2 J2-like isoform X1 [K04554; EC 2.3.2.23]
- ube2g2 (137011485): (RefSeq) ubiquitin-conjugating enzyme E2 G2 isoform X1 [K04555; EC 2.3.2.23]
- prkn (137020782): (RefSeq) E3 ubiquitin-protein ligase parkin isoform X1 [K04556; EC 2.3.2.31]
- ube2ka (137027478): (RefSeq) ubiquitin-conjugating enzyme E2Ka (UBC1 homolog, yeast) [K04649; EC 2.3.2.23]
- ube2kb (137033031): (RefSeq) ubiquitin-conjugating enzyme E2Kb (UBC1 homolog, yeast) isoform X1 [K04649; EC 2.3.2.23]
- smurf2 (137017363): E3 ubiquitin-protein ligase SMURF2 isoform X1 [K04678; EC 2.3.2.26]
- smurf1 (137017777): E3 ubiquitin-protein ligase SMURF1 isoform X1 [K04678; EC 2.3.2.26]
- socs1a (137011189): (RefSeq) suppressor of cytokine signaling 1a [K04694]
- socs1b (137032911): (RefSeq) suppressor of cytokine signaling 1b isoform X1 [K04694]
- socs3b (137007780): (RefSeq) suppressor of cytokine signaling 3b [K04696]
- socs3a (137017983): (RefSeq) suppressor of cytokine signaling 3a [K04696]
- pias1b (137023360): (RefSeq) E3 SUMO-protein ligase PIAS1 isoform X1 [K04706; EC 2.3.2.-]
- pias1a (137029797): (RefSeq) E3 SUMO-protein ligase PIAS1 isoform X1 [K04706; EC 2.3.2.-]
- cbl (137004487): E3 ubiquitin-protein ligase CBL isoform X1 [K04707; EC 2.3.2.27]
- xiap (137020368): E3 ubiquitin-protein ligase XIAP isoform X1 [K04725; EC 2.3.2.27]
- wwp2 (137015624): (RefSeq) NEDD4-like E3 ubiquitin-protein ligase WWP2 isoform X1 [K05630; EC 2.3.2.26]
- itchb (137008946): (RefSeq) itchy E3 ubiquitin protein ligase b [K05632; EC 2.3.2.26]
- itcha (137010668): (RefSeq) itchy E3 ubiquitin protein ligase a isoform X1 [K05632; EC 2.3.2.26]
- 137014064: NEDD4-like E3 ubiquitin-protein ligase WWP1 [K05633; EC 2.3.2.26]
- mdm2 (137024559): E3 ubiquitin-protein ligase Mdm2 [K06643; EC 2.3.2.27]
- ube2c (137011106): (RefSeq) ubiquitin-conjugating enzyme E2 C [K06688; EC 2.3.2.23]
- ube2d1b (137008202): (RefSeq) ubiquitin-conjugating enzyme E2 D1b [K06689; EC 2.3.2.23]
- ube2d3 (137020278): (RefSeq) ubiquitin-conjugating enzyme E2 D3 isoform X1 [K06689; EC 2.3.2.23]
- ube2d2l (137023037): (RefSeq) ubiquitin-conjugating enzyme E2D 2 (UBC4/5 homolog, yeast), like isoform X1 [K06689; EC 2.3.2.23]
- ube2d2 (137023511): (RefSeq) ubiquitin-conjugating enzyme E2 D2 [K06689; EC 2.3.2.23]
- ube2d4 (137027366): (RefSeq) ubiquitin-conjugating enzyme E2 D4 isoform X1 [K06689; EC 2.3.2.23]
- rhobtb1 (137007721): (RefSeq) rho-related BTB domain-containing protein 1 [K07868]
- rhobtb2a (137026653): (RefSeq) rho-related BTB domain-containing protein 2 [K07868]
- rhobtb2b (137029452): (RefSeq) rho-related BTB domain-containing protein 2 isoform X1 [K07868]
- rhobtb4 (137034044): (RefSeq) rho related BTB domain containing 4 [K07868]
- mid1 (137035920): (RefSeq) E3 ubiquitin-protein ligase Midline-1 [K08285; EC 2.3.2.27]
- ubc (137028557): polyubiquitin-C [K08770]
- ubb (137033537): polyubiquitin-B [K08770]
- stub1 (137013818): (RefSeq) E3 ubiquitin-protein ligase CHIP [K09561; EC 2.3.2.27]
- fbxo2 (137020967): (RefSeq) F-box only protein 2 [K10099]
- ddb2 (137022829): (RefSeq) DNA damage-binding protein 2 [K10140]
- cop1 (137003468): (RefSeq) E3 ubiquitin-protein ligase COP1 isoform X1 [K10143; EC 2.3.2.27]
- rchy1 (137033844): (RefSeq) RING finger and CHY zinc finger domain-containing protein 1 isoform X1 [K10144; EC 2.3.2.27]
- fbxw7 (137031708): (RefSeq) F-box/WD repeat-containing protein 7 isoform X1 [K10260]
- fbxw8 (137034120): (RefSeq) F-box/WD repeat-containing protein 8 [K10264]
- fbxo4 (137027061): (RefSeq) F-box only protein 4 isoform X1 [K10291]
- klhl13 (137033893): (RefSeq) kelch-like protein 13 isoform X1 [K10447]
- si:rp71-68n21.9 (137036160): (RefSeq) kelch-like protein 9 isoform X1 [K10447]
- keap1a (137002833): (RefSeq) kelch-like ECH-associated protein 1A [K10456]
- keap1b (137010628): (RefSeq) kelch-like ECH-associated protein 1B [K10456]
- ercc8 (137026298): (RefSeq) DNA excision repair protein ERCC-8 isoform X1 [K10570]
- det1 (137014959): (RefSeq) DET1 homolog [K10571]
- ube2a (137020983): (RefSeq) ubiquitin-conjugating enzyme E2 A isoform X1 [K10573; EC 2.3.2.23]
- 137032064: ubiquitin-conjugating enzyme E2 A-like isoform X1 [K10573; EC 2.3.2.23]
- ube2al (137036042): (RefSeq) ubiquitin conjugating enzyme E2 A, like isoform X1 [K10573; EC 2.3.2.23]
- ube2b (137013248): (RefSeq) ubiquitin-conjugating enzyme E2 B isoform X1 [K10574; EC 2.3.2.23]
- ube2g1b (137012180): (RefSeq) ubiquitin-conjugating enzyme E2G 1b [K10575; EC 2.3.2.23]
- ube2g1a (137033551): (RefSeq) ubiquitin-conjugating enzyme E2 G1a [K10575; EC 2.3.2.23]
- ube2h (137024406): (RefSeq) ubiquitin-conjugating enzyme E2 H [K10576; EC 2.3.2.23]
- ube2ib (137013893): SUMO-conjugating enzyme UBC9-A [K10577]
- 137017368: SUMO-conjugating enzyme UBC9-like [K10577]
- ube2ia (137017821): SUMO-conjugating enzyme UBC9-B [K10577]
- ube2j1 (137018338): (RefSeq) ubiquitin-conjugating enzyme E2 J1 [K10578; EC 2.3.2.23]
- ube2m (137037694): (RefSeq) NEDD8-conjugating enzyme Ubc12 [K10579; EC 2.3.2.34]
- ube2na (137023304): (RefSeq) ubiquitin-conjugating enzyme E2Na [K10580; EC 2.3.2.23]
- ube2nb (137024171): (RefSeq) ubiquitin-conjugating enzyme E2Nb [K10580; EC 2.3.2.23]
- ube2o (137010576): (RefSeq) (E3-independent) E2 ubiquitin-conjugating enzyme UBE2O [K10581; EC 2.3.2.24]
- ube2ql1 (137002077): (RefSeq) ubiquitin-conjugating enzyme E2Q-like protein 1 [K10582; EC 2.3.2.23]
- ube2q2 (137014991): (RefSeq) ubiquitin-conjugating enzyme E2 Q2 isoform X1 [K10582; EC 2.3.2.23]
- ube2q1 (137023032): (RefSeq) ubiquitin-conjugating enzyme E2 Q1 isoform X1 [K10582; EC 2.3.2.23]
- ube2s (137025580): (RefSeq) ubiquitin-conjugating enzyme E2 S [K10583; EC 2.3.2.23]
- ube2z (137010547): (RefSeq) ubiquitin-conjugating enzyme E2 Z [K10585; EC 2.3.2.23]
- birc6 (137006397): baculoviral IAP repeat-containing protein 6 isoform X1 [K10586; EC 2.3.2.23]
- ube3a (137010782): (RefSeq) ubiquitin-protein ligase E3A [K10587; EC 2.3.2.26]
- ube3b (137034681): (RefSeq) ubiquitin-protein ligase E3B [K10588; EC 2.3.2.26]
- ube3c (137031286): (RefSeq) ubiquitin-protein ligase E3C [K10589; EC 2.3.2.26]
- trip12 (137023102): (RefSeq) E3 ubiquitin-protein ligase TRIP12 isoform X1 [K10590; EC 2.3.2.26]
- nedd4a (137023475): (RefSeq) E3 ubiquitin-protein ligase NEDD4 isoform X1 [K10591; EC 2.3.2.26]
- huwe1 (137009674): (RefSeq) E3 ubiquitin-protein ligase HUWE1 isoform X1 [K10592; EC 2.3.2.26]
- ubr5 (137037509): (RefSeq) E3 ubiquitin-protein ligase UBR5 isoform X1 [K10593; EC 2.3.2.26]
- 137012022: probable E3 ubiquitin-protein ligase HERC1 isoform X1 [K10594; EC 2.3.2.26]
- herc1 (137029853): (RefSeq) probable E3 ubiquitin-protein ligase HERC1 isoform X1 [K10594; EC 2.3.2.26]
- herc2 (137011641): (RefSeq) E3 ubiquitin-protein ligase HERC2 isoform X1 [K10595; EC 2.3.2.26]
- ube4a (137004404): (RefSeq) ubiquitin conjugation factor E4 A isoform X1 [K10596; EC 2.3.2.27]
- ube4b (137009015): (RefSeq) ubiquitin conjugation factor E4 B isoform X1 [K10597; EC 2.3.2.27]
- ppil2 (137034197): (RefSeq) RING-type E3 ubiquitin-protein ligase PPIL2 [K10598; EC 5.2.1.8]
- prpf19 (137037834): (RefSeq) pre-mRNA-processing factor 19 [K10599; EC 2.3.2.27]
- ubox5 (137026183): (RefSeq) RING finger protein 37 isoform X1 [K10600; EC 2.3.2.27]
- syvn1 (137020189): (RefSeq) E3 ubiquitin-protein ligase synoviolin [K10601; EC 2.3.2.27]
- 137037389: E3 ubiquitin-protein ligase NHLRC1-like [K10602; EC 2.3.2.27]
- aire (137003506): (RefSeq) autoimmune regulator isoform X1 [K10603]
- mgrn1a (137007801): (RefSeq) probable E3 ubiquitin-protein ligase MGRN1 isoform X1 [K10604; EC 2.3.2.27]
- mgrn1b (137017846): (RefSeq) E3 ubiquitin-protein ligase MGRN1b isoform X1 [K10604; EC 2.3.2.27]
- fancl (137020578): (RefSeq) E3 ubiquitin-protein ligase FANCL [K10606; EC 2.3.2.27]
- trim32 (137033836): (RefSeq) E3 ubiquitin-protein ligase TRIM32 [K10607; EC 2.3.2.27]
- trim37 (137029605): (RefSeq) E3 ubiquitin-protein ligase TRIM37 isoform X1 [K10608; EC 2.3.2.27]
- cul4b (137012104): (RefSeq) cullin-4B isoform X1 [K10609]
- cul4a (137031455): (RefSeq) cullin-4A [K10609]
- ddb1 (137023022): (RefSeq) DNA damage-binding protein 1 [K10610]
- rnf7 (137022577): (RefSeq) RING-box protein 2 [K10611]
- cul5a (137004650): (RefSeq) cullin-5a [K10612]
- cul5b (137012507): (RefSeq) cullin-5 isoform X1 [K10612]
- herc3 (137033198): (RefSeq) probable E3 ubiquitin-protein ligase HERC3 isoform X1 [K10614; EC 2.3.2.26]
- herc4 (137020321): (RefSeq) probable E3 ubiquitin-protein ligase HERC4 isoform X1 [K10615; EC 2.3.2.26]
- sae1 (137004599): (RefSeq) SUMO-activating enzyme subunit 1 [K10684; EC 6.2.1.45]
- uba2 (137014739): (RefSeq) SUMO-activating enzyme subunit 2 [K10685; EC 6.2.1.45]
- uba3 (137021128): (RefSeq) NEDD8-activating enzyme E1 catalytic subunit isoform X1 [K10686; EC 6.2.1.64]
- ube2f (137031450): (RefSeq) NEDD8-conjugating enzyme UBE2F [K10687; EC 2.3.2.34]
- ube2wb (137014179): (RefSeq) probable ubiquitin-conjugating enzyme E2 W-B [K10688; EC 2.3.2.23, 2.3.2.25]
- uba6 (137033147): (RefSeq) ubiquitin-like modifier-activating enzyme 6 [K10699; EC 6.2.1.45]
- anapc13 (137013080): (RefSeq) anaphase-promoting complex subunit 13 [K12456]
- nedd4l (137012943): (RefSeq) E3 ubiquitin-protein ligase NEDD4-like isoform X1 [K13305; EC 2.3.2.26]
- birc2 (137013066): baculoviral IAP repeat-containing protein 2 isoform X1 [K16060]
- birc7 (137009199): (RefSeq) baculoviral IAP repeat-containing protein 7 isoform X1 [K16061]
- pias2 (137034430): (RefSeq) E3 SUMO-protein ligase PIAS2 isoform X1 [K16063; EC 2.3.2.-]
- pias4b (137002994): (RefSeq) E3 SUMO-protein ligase PIAS4b isoform X1 [K16065; EC 2.3.2.27]
- pias4a (137029157): (RefSeq) E3 SUMO-protein ligase PIAS4-A [K16065; EC 2.3.2.27]
- 137002186: ubiquitin-conjugating enzyme E2 E1 [K20217; EC 2.3.2.23]
- ube2e3 (137035377): (RefSeq) ubiquitin-conjugating enzyme E2 E3 [K20217; EC 2.3.2.23]
- ube2e2 (137037851): (RefSeq) ubiquitin-conjugating enzyme E2 E2 [K20217; EC 2.3.2.23]
- cblb (137028712): E3 ubiquitin-protein ligase CBL-B [K22517; EC 2.3.2.27]
- cblc (137027233): (RefSeq) E3 ubiquitin-protein ligase CBL-C isoform X1 [K22518; EC 2.3.2.27]
- anapc15 (137004461): (RefSeq) anaphase-promoting complex subunit 15 isoform X1 [K25228]
- anapc16 (137007435): (RefSeq) anaphase-promoting complex subunit 16 [K25229]

The pathway described above: Ubiquitin mediated proteolysis - Chanodichthys erythropterus (predatory carp)
KEGG pathway cery04120
Class: Genetic Information Processing > Folding, sorting and degradation
